# Th1 and Th2 cell differentiation - Panthera uncia (snow leopard)
KEGG pathway puc04658
Organism: Panthera uncia (snow leopard) (Eukaryotes > Animals > Mammals > Carnivora)
Projected from a reference pathway through KEGG orthologs, so not all of it need apply to this organism.
Class: Organismal Systems > Immune system

Immunity to different classes of microorganisms is orchestrated by separate lineages of effector T helper (TH)-cells, which differentiate from naive CD4+ precursor cells in response to cues provided by antigen presenting cells (APC) and include T helper type 1 (Th1) and Th2. Th1 cells are characterized by the transcription factor T-bet and signal transducer and activator of transcription (STAT) 4, and the production of IFN-gamma. These cells stimulate strong cell-mediated immune responses, particularly against intracellular pathogens. On the other hand, transcription factors like GATA-3 and STAT6 drive the generation of Th2 cells that produce IL-4, IL-5 and IL-13 and are necessary for inducing the humoral response to combat parasitic helminths (type 2 immunity) and isotype switching to IgG1 and IgE. The balance between Th1/Th2 subsets determines the susceptibility to disease states, where the improper development of Th2 cells can lead to allergy, while an overactive Th1 response can lead to autoimmunity.

[Interactions and regulation (reference wiring, genes placed by orthology)]
DLL3/DLL1/DLL4 activates NOTCH3.
NOTCH3 activates the complex of MAML2/MAML3/MAML1 + RBPJ/RBPJL and the complex of NFKB1 + RELA.
The complex of NFKB1 + RELA induces expression of IFNG.
The complex of MAML2/MAML3/MAML1 + RBPJ/RBPJL induces expression of 125917378 [TBX21]/125918278 [TBX21].
IFNG activates IFNGR1/IFNGR2.
IFNGR1/IFNGR2 activates STAT1.
IFNGR1/IFNGR2 binds JAK1/JAK2.
STAT1 induces expression of 125917378 [TBX21]/125918278 [TBX21], IFNG and IL12RB1/IL12RB2.
IL12A/IL12B activates IL12RB1/IL12RB2.
IL12RB1/IL12RB2 activates STAT4.
IL12RB1/IL12RB2 binds JAK2 and TYK2.
STAT4 induces expression of 125917378 [TBX21]/125918278 [TBX21], IFNG and IL12RB1/IL12RB2.
125917982 [CD4] binds LCK.
LCK activates 125936943 [ZAP70].
125936943 [ZAP70] activates LAT.
LAT activates PLCG1.
PLCG1 activates D-myo-Inositol 1,4,5-trisphosphate and Diacylglycerol.
Diacylglycerol activates PRKCQ.
PRKCQ indirectly activates CHUK/IKBKB/IKBKG.
CHUK/IKBKB/IKBKG phosphorylates NFKBIB group (NFKBIB, NFKBIA, NFKBIE, 125911398 [NFKBIB]).
Calcium cation activates PPP3CA group (PPP3CA, PPP3CC, PPP3CB, PPP3R1, PPP3R2).
PPP3CA group activates NFATC2/NFATC1/NFATC3 by dephosphorylation.
NFATC2/NFATC1/NFATC3 induces expression of 125917378 [TBX21]/125918278 [TBX21], IFNG, IL12RB1/IL12RB2, GATA3, IL2RA, IL4R, IL4, IL2, IL5 and IL13.
125938154 [MHC2] group (125938154 [MHC2], 125938382 [MHC2], 125938383 [MHC2], 125938384 [MHC2], 125938386 [MHC2], 125938388 [MHC2], 125938395 [MHC2], 125938398 [MHC2], 125938399 [MHC2], 125938400 [MHC2]) activates CD247.
CD247 binds 125936943 [ZAP70].
MAPK1/MAPK3 activates FOS by phosphorylation.
FOS induces expression of 125917378 [TBX21]/125918278 [TBX21], IFNG, IL12RB1/IL12RB2, GATA3, IL2RA, IL4R, IL4, IL2, IL5 and IL13.
NFKB1/RELA dissociates from NFKBIB group.
NFKB1/RELA induces expression of 125917378 [TBX21]/125918278 [TBX21], IFNG, IL12RB1/IL12RB2, GATA3, IL2RA, IL4R, IL4, IL2, IL5 and IL13.
IL2 activates IL2RA/IL2RB/IL2RG.
IL2RA/IL2RB/IL2RG activates STAT5B/125926570 [STAT5A].
IL2RA/IL2RB/IL2RG binds JAK1/JAK3.
STAT5B/125926570 [STAT5A] induces expression of GATA3, IL2RA, IL4R, IL4 and IL2.
MAPK13 group (MAPK13, MAPK14, MAPK12, MAPK11) activates JUN by phosphorylation.
JUN induces expression of 125917378 [TBX21]/125918278 [TBX21], IFNG, IL12RB1/IL12RB2, GATA3, IL2RA, IL4R, IL4, IL2, IL5 and IL13.
MAPK8 group (MAPK8, MAPK9, 125916877 [JNK], 125917114 [JNK]) activates JUN by phosphorylation.
IL4 activates IL4R.
IL4R activates STAT6.
IL4R binds JAK1/JAK3.
STAT6 induces expression of GATA3, IL2RA, IL4R, IL4 and IL2.
GATA3 induces expression of GATA3, IL2RA, IL4R, IL4, IL2, IL5, IL13 and MAF.
GATA3 inhibits 125917378 [TBX21]/125918278 [TBX21].
GATA3 represses expression of IL12RB1/IL12RB2.
125917378 [TBX21]/125918278 [TBX21] induces expression of IFNG and IL12RB1/IL12RB2.
125917378 [TBX21]/125918278 [TBX21] represses expression of GATA3 and IL4.
125917378 [TBX21]/125918278 [TBX21] binds RUNX3.
JAG1/JAG2 activates NOTCH1/NOTCH2.
NOTCH1/NOTCH2 activates the complex of MAML2/MAML3/MAML1 + RBPJ/RBPJL.
The complex of MAML2/MAML3/MAML1 + RBPJ/RBPJL induces expression of GATA3 and IL4.
MAF induces expression of IL2RA, IL4R and IL4.

[Genes]
DLL3 (125915207): delta [K06051]
DLL1 (125939075): delta [K06051]
DLL4 (125909877): delta [K06051]
NOTCH3 (125929151): Notch 3 [K20995]
MAML2 (125914716): mastermind-like protein 2 [K06061]
MAML3 (125923697): mastermind-like protein 3 isoform X1 [K06061]
MAML1 (125935361): mastermind-like protein 1 [K06061]
RBPJ (125923549): recombining binding protein suppressor of hairless isoform X1 [K06053]
RBPJL (125936553): recombining binding protein suppressor of hairless-like protein [K06053]
NFKB1 (125923687): nuclear factor NF-kappa-B p105 subunit isoform X1 [K02580]
RELA (125912163): transcription factor p65 [K04735]
IFNG (125919316): interferon gamma [K04687]
IFNGR1 (125938948): interferon gamma receptor 1 [K05132]
IFNGR2 (125921709): interferon gamma receptor 2 [K05133]
JAK1 (125913423): tyrosine-protein kinase JAK1 [K11217; EC 2.7.10.2]
JAK2 (125931060): tyrosine-protein kinase JAK2 isoform X1 [K04447; EC 2.7.10.2]
STAT1 (125911435): signal transducer and activator of transcription 1-alpha/beta [K11220]
IL12A (125921200): interleukin-12 subunit alpha [K05406]
IL12B (125934482): interleukin-12 subunit beta [K05425]
IL12RB1 (125929233): interleukin-12 receptor subunit beta-1 isoform X1 [K05063]
IL12RB2 (125912525): interleukin 12 receptor beta-2 [K05064]
TYK2 (125930538): non-receptor tyrosine-protein kinase TYK2 isoform X1 [K11219; EC 2.7.10.2]
STAT4 (125911432): signal transducer and activator of transcription 4 isoform X1 [K11222]
125917378: T-box transcription factor TBX21 [K10166]
125918278: T-box transcription factor TBX21 [K10166]
RUNX3 (125912943): runt-related transcription factor 3 [K09279]
125938154: HLA class II histocompatibility antigen, DR alpha chain-like [K06752]
125938382: HLA class II histocompatibility antigen, DP beta 1 chain-like [K06752]
125938383: HLA class II histocompatibility antigen, DP alpha 1 chain [K06752]
125938384: LOW QUALITY PROTEIN: HLA class II histocompatibility antigen, DO alpha chain [K06752]
125938386: HLA class II histocompatibility antigen, DM alpha chain isoform X1 [K06752]
125938388: HLA class II histocompatibility antigen, DM beta chain [K06752]
125938395: HLA class II histocompatibility antigen, DO beta chain-like isoform X1 [K06752]
125938398: DLA class II histocompatibility antigen, DR-1 beta chain isoform X1 [K06752]
125938399: DLA class II histocompatibility antigen, DR-1 beta chain-like isoform X1 [K06752]
125938400: HLA class II histocompatibility antigen, DR alpha chain [K06752]
125917982: T-cell surface glycoprotein CD4-like [K06454]
LCK (125912825): tyrosine-protein kinase Lck [K05856; EC 2.7.10.2]
125909427: T-cell surface glycoprotein CD3 epsilon chain [K06451]
125909383: T-cell surface glycoprotein CD3 gamma chain [K06452]
CD247 (125925894): T-cell surface glycoprotein CD3 zeta chain isoform X1 [K06453]
125909406: T-cell surface glycoprotein CD3 delta chain [K06450]
125936943: tyrosine-protein kinase ZAP-70 [K07360; EC 2.7.10.2]
LAT (125928004): linker for activation of T cells family member 1 [K07362]
PLCG1 (125936595): 1-phosphatidylinositol 4,5-bisphosphate phosphodiesterase gamma-1 isoform X1 [K01116; EC 3.1.4.11]
PPP3CA (125922973): protein phosphatase 3 catalytic subunit alpha [K04348; EC 3.1.3.16]
PPP3CC (125923333): serine/threonine-protein phosphatase 2B catalytic subunit gamma isoform isoform X1 [K04348; EC 3.1.3.16]
PPP3CB (125932723): serine/threonine-protein phosphatase 2B catalytic subunit beta isoform isoform X1 [K04348; EC 3.1.3.16]
PPP3R1 (125937053): calcineurin subunit B type 1 isoform X1 [K06268]
PPP3R2 (125926203): calcineurin subunit B type 2 [K06268]
NFATC1 (125914768): nuclear factor of activated T-cells, cytoplasmic 1 isoform X1 [K04446]
NFATC2 (125936041): nuclear factor of activated T-cells, cytoplasmic 2 isoform X1 [K17332]
NFATC3 (125916650): nuclear factor of activated T-cells, cytoplasmic 3 [K17333]
PRKCQ (125919960): protein kinase C theta type isoform X1 [K18052; EC 2.7.11.13]
CHUK (125932873): inhibitor of nuclear factor kappa-B kinase subunit alpha isoform X1 [K04467; EC 2.7.11.10]
IKBKB (125923306): inhibitor of nuclear factor kappa-B kinase subunit beta isoform X1 [K07209; EC 2.7.11.10]
IKBKG (125932096): inhibitor of nuclear factor kappa-B kinase subunit gamma [K07210]
NFKBIA (125909567): NF-kappa-B inhibitor alpha [K04734]
NFKBIB (125915462): NF-kappa-B inhibitor beta isoform X1 [K02581]
125911398: LOW QUALITY PROTEIN: NF-kappa-B inhibitor beta-like [K02581]
NFKBIE (125937893): NF-kappa-B inhibitor epsilon [K05872]
MAPK1 (125914884): mitogen-activated protein kinase 1 isoform X1 [K04371; EC 2.7.11.24]
MAPK3 (125928028): mitogen-activated protein kinase 3 isoform X1 [K04371; EC 2.7.11.24]
FOS (125909334): protein c-Fos [K04379]
MAPK13 (125937867): mitogen-activated protein kinase 13 [K04441; EC 2.7.11.24]
MAPK14 (125937868): mitogen-activated protein kinase 14 isoform X1 [K04441; EC 2.7.11.24]
MAPK12 (125919741): mitogen-activated protein kinase 12 [K04441; EC 2.7.11.24]
MAPK11 (125919935): mitogen-activated protein kinase 11 [K04441; EC 2.7.11.24]
125916877: mitogen-activated protein kinase 10-like [K04440; EC 2.7.11.24]
125917114: mitogen-activated protein kinase 10 [K04440; EC 2.7.11.24]
MAPK8 (125933328): mitogen-activated protein kinase 8 isoform X1 [K04440; EC 2.7.11.24]
MAPK9 (125935352): mitogen-activated protein kinase 9 isoform X1 [K04440; EC 2.7.11.24]
JUN (125912547): transcription factor Jun [K04448]
IL2 (125923086): interleukin-2 [K05429]
IL2RA (125918586): interleukin-2 receptor subunit alpha [K05068]
IL2RB (125919566): interleukin-2 receptor subunit beta [K05069]
IL2RG (125931753): cytokine receptor common subunit gamma [K05070]
JAK3 (125929213): tyrosine-protein kinase JAK3 isoform X1 [K11218; EC 2.7.10.2]
125926570: LOW QUALITY PROTEIN: signal transducer and activator of transcription 5A-like [K11223]
STAT5B (125926542): signal transducer and activator of transcription 5B isoform X1 [K11224]
IL4 (125935484): interleukin-4 [K05430]
IL4R (125927986): interleukin-4 receptor subunit alpha [K05071]
STAT6 (125919230): signal transducer and activator of transcription 6 [K11225]
GATA3 (125919963): trans-acting T-cell-specific transcription factor GATA-3 isoform X1 [K17895]
IL5 (125935483): interleukin-5 [K05428]
IL13 (125935482): interleukin-13 [K05435]
MAF (125916329): transcription factor Maf [K09035]
JAG1 (125936815): protein jagged-1 [K06052]
JAG2 (125909094): LOW QUALITY PROTEIN: protein jagged-2 [K21635]
NOTCH1 (125923906): Notch 1 [K02599]
NOTCH2 (125913263): Notch 2 [K20994]

[Compounds on the reference map, across all species]
Calcium cation; Diacylglycerol; D-myo-Inositol 1,4,5-trisphosphate

[Related pathways]
MAPK signaling pathway; Calcium signaling pathway; NF-kappa B signaling pathway; Notch signaling pathway; Cell adhesion molecules; JAK-STAT signaling pathway; T cell receptor signaling pathway
